Organism: Xanthomonas cerealis pv. cerealis. Proteins placed by automatic annotation (unreviewed entries).

Sub-pathway: isocitrate from oxaloacetate
Step 1 of 2: citrate synthase (unknown stereospecificity) (EC 2.3.3.16); citrate (Si)-synthase (EC 2.3.3.1). Genes: E4A48_00780 (A0A514E8R9)
  oxaloacetate + acetyl-CoA + H2O = citrate + CoA + H(+) [RHEA:16845]
Step 1 of 2: citrate synthase (unknown stereospecificity) (EC 2.3.3.16); citrate (Si)-synthase (EC 2.3.3.1); 2-methylcitrate synthase (EC 2.3.3.5). Genes: prpC (E4A48_12005, A0A514EE80)
  oxaloacetate + acetyl-CoA + H2O = citrate + CoA + H(+) [RHEA:16845]
  propanoyl-CoA + oxaloacetate + H2O = (2S,3S)-2-methylcitrate + CoA + H(+) [RHEA:23780]
Step 2 of 2: aconitate hydratase (EC 4.2.1.3). Genes: acnA (E4A48_07705, A0A514EC25)
  citrate = D-threo-isocitrate [RHEA:10336]
Step 2 of 2: aconitate hydratase (EC 4.2.1.3); 2-methylisocitrate dehydratase (EC 4.2.1.99). Genes: acnB (E4A48_07690, A0A514EC26)
  citrate = D-threo-isocitrate [RHEA:10336]
  (2S,3R)-3-hydroxybutane-1,2,3-tricarboxylate = 2-methyl-cis-aconitate + H2O [RHEA:17941]

Sub-pathway: succinate from succinyl-CoA (ligase route)
Step 1 of 1: succinate--CoA ligase (ADP-forming) (EC 6.2.1.5); succinate--CoA ligase (GDP-forming) (EC 6.2.1.4). Genes: sucC (E4A48_01590, A0A514E952), sucD (E4A48_01595, A0A514E956)
  succinate + ATP + CoA = succinyl-CoA + ADP + phosphate [RHEA:17661]
  GTP + succinate + CoA = succinyl-CoA + GDP + phosphate [RHEA:22120]

Sub-pathway: fumarate from succinate (eukaryal route)
Step 1 of 1: succinate dehydrogenase (EC 1.3.5.1). Genes: E4A48_09645 (A0A514ED59)
  a quinone + succinate = fumarate + a quinol [RHEA:40523]

Sub-pathway: (S)-malate from fumarate
Step 1 of 1: fumarate hydratase (EC 4.2.1.2). Genes: fumC (E4A48_05710, A0A514EB22)
  (S)-malate = fumarate + H2O [RHEA:12460]

Not placed at a step:
Other members. Genes: sdhD (E4A48_09650, A0A514ECW8), E4A48_12020 (A0A514EE81)

Pathway: tricarboxylic acid cycle (carbohydrate metabolism) in Xanthomonas cerealis pv. cerealis.
